A KEGG organism pathway
Organism: Pestalotiopsis fici (Eukaryotes > Fungi > Ascomycetes > Sordariomycetes)
Projected from a reference pathway through KEGG orthologs, so not all of it need apply to this organism.

Genes
- PFICI_02208: DNA-directed RNA polymerase II subunit RPB2 [K03010; EC 2.7.7.6]
- PFICI_06958: DNA-directed RNA polymerase II subunit rpb1 [K03006; EC 2.7.7.6]
- PFICI_08929: hypothetical protein [K03011]
- PFICI_09437: hypothetical protein [K03008]
- PFICI_00578: hypothetical protein [K03012]
- PFICI_00606: DNA-directed RNA polymerase II subunit rpb7 [K03015]
- PFICI_03654: hypothetical protein [K03017]
- PFICI_08917: DNA-directed RNA polymerase III subunit RPC2 [K03021; EC 2.7.7.6]
- PFICI_06697: DNA-directed RNA polymerase III subunit RPC1 [K03018; EC 2.7.7.6]
- PFICI_07473: hypothetical protein [K03020]
- PFICI_01115: hypothetical protein [K03027]
- PFICI_09049: hypothetical protein [K03023]
- PFICI_07665: hypothetical protein [K03026]
- PFICI_04289: hypothetical protein [K14721]
- PFICI_02597: hypothetical protein [K03025]
- PFICI_12772: hypothetical protein [K03024]
- PFICI_01160: hypothetical protein [K03022]
- PFICI_08971: hypothetical protein [K25304]
- PFICI_09868: hypothetical protein [K03019]
- PFICI_01381: DNA-directed RNA polymerase I subunit RPA2 [K03002; EC 2.7.7.6]
- PFICI_07313: hypothetical protein [K02999; EC 2.7.7.6]
- PFICI_05147: hypothetical protein [K03000]
- PFICI_05972: hypothetical protein [K03004]
- PFICI_11838: hypothetical protein [K03005]
- PFICI_04474: hypothetical protein [K03013]
- PFICI_11502: DNA-directed RNA polymerase [K03014]
- PFICI_05701: hypothetical protein [K03016]
- PFICI_15351: hypothetical protein [K03009]
- PFICI_06197: DNA-directed RNA polymerases I, II, and III subunit RPABC5 [K03007]

Name of this pathway: RNA polymerase - Pestalotiopsis fici
KEGG pathway pfy03020
Class: Genetic Information Processing > Transcription
